Purine salvage in Limnochorda pilosa HC45

Genome GCF_001544015.1 (Other_Bacillota); 3 of 5 orthologous groups present.

- XapA, Purine nucleoside phosphorylase (COG0005; EC 2.4.2.1): LIP_RS06615 (WP_198409759.1, 290 aa), LIP_RS13995 (WP_068139704.1, 265 aa)
  (1) a purine D-ribonucleoside + phosphate = a purine nucleobase + alpha-D-ribose 1-phosphate. (2) a purine 2'-deoxy-D-ribonucleoside + phosphate = a purine nucleobase + 2-deoxy-alpha-D-ribose 1-phosphate
- Apt, Adenine/guanine phosphoribosyltransferases (COG0503; EC 2.4.2.7): LIP_RS12335 (WP_068138848.1, 173 aa), LIP_RS17020 (WP_082726507.1, 283 aa)
  AMP + diphosphate = 5-phospho-alpha-D-ribose 1-diphosphate + adenine
- HptA, Hypoxanthine-guanine phosphoribosyltransferase (COG0634; EC 2.4.2.8): LIP_RS03415 (WP_198409691.1, 182 aa), LIP_RS13255 (WP_231699432.1, 178 aa)
  IMP + diphosphate = hypoxanthine + 5-phospho-alpha-D-ribose 1-diphosphate
Not found in this genome: DeoD (COG0813), Hpt1 (COG2236)
